Path2Models BMID000000141857: Folate biosynthesis
Organism: Exiguobacterium sp. (strain ATCC BAA-1283 / AT1b)
24 reactions and 26 genes.
The model assigns no subsystems; reactions are grouped by the KEGG pathway of their KEGG reaction, so a group may be only a fragment of its pathway. Arrows are two-way because the pipeline did not curate directions.

1. dihydrofolate:NAD+ oxidoreductase, EC 1.5.1.3
   H(+) + NADH(2-) + folate <=> dihydrofolate(2-) + NAD(+)  (intracellular)
   Genes: EAT1b_0140

2. 5,6,7,8-tetrahydrofolate:NAD+ oxidoreductase, EC 1.5.1.3
   H(+) + NADH(2-) + dihydrofolate(2-) <=> (6S)-5,6,7,8-tetrahydrofolate + NAD(+)  (intracellular)
   Genes: EAT1b_0140

3. 5,6,7,8-tetrahydrofolate:NAD+ oxidoreductase, EC 1.5.1.3
   2 H(+) + 2 NADH(2-) + folate <=> (6S)-5,6,7,8-tetrahydrofolate + 2 NAD(+)  (intracellular)
   Genes: EAT1b_0140

4. 5,6,7,8-tetrahydrofolate:NADP+ oxidoreductase, EC 1.5.1.3
   H(+) + dihydrofolate(2-) + NADPH <=> NADP(+) + (6S)-5,6,7,8-tetrahydrofolate  (intracellular)
   Genes: EAT1b_0140 or MetaCyc_GI4R_140_MONOMER or MetaCyc_GI4R_141_MONOMER

5. dihydrofolate:NADP+ oxidoreductase, EC 1.5.1.3
   H(+) + NADPH + folate <=> dihydrofolate(2-) + NADP(+)  (intracellular)
   Genes: EAT1b_0140

6. 7,8-dihydropteroate:L-glutamate ligase (ADP-forming), EC 6.3.2.12, 6.3.2.17
   H(+) + dihydrofolate(2-) + ADP + phosphate <=> ATP + L-glutamate + 7,8-dihydropteroate  (intracellular)
   Genes: EAT1b_2652 or MetaCyc_GI4R_2749_MONOMER

7. 2-amino-4-hydroxy-6-hydroxymethyl-7,8-dihydropteridine-diphosphate:4-aminobenzoate 2-amino-4-hydroxydihydropteridine-6-methenyltransferase, EC 2.5.1.15
   2-Amino-4-hydroxy-6-hydroxymethyl-7,8-dihydropteridine diphosphate + 4-aminobenzoate <=> diphosphate(3-) + 7,8-dihydropteroate  (intracellular)
   Genes: EAT1b_1669 or MetaCyc_GI4R_1691_MONOMER

8. 2-amino-4-hydroxy-6-hydroxymethyl-7,8-dihydropteridine:4-aminobenzoate 2-amino-4-hydroxydihydropteridine-6-methenyltransferase, EC 2.5.1.15
   H2O + 7,8-dihydropteroate <=> 4-aminobenzoate + 2-amino-6-(hydroxymethyl)-7,8-dihydropteridin-4-ol  (intracellular)
   Genes: EAT1b_1669

9. ATP:2-amino-4-hydroxy-6-hydroxymethyl-7,8-dihydropteridine 6'-pyrophosphotransferase, EC 2.7.6.3
   H(+) + 2-Amino-4-hydroxy-6-hydroxymethyl-7,8-dihydropteridine diphosphate + AMP <=> ATP + 2-amino-6-(hydroxymethyl)-7,8-dihydropteridin-4-ol  (intracellular)
   Genes: EAT1b_1667 or MetaCyc_GI4R_1689_MONOMER

10. 2-amino-4-hydroxy-6-(D-erythro-1,2,3-trihydroxypropyl)-7,8-dihydropteridine glycolaldehyde-lyase, EC 4.1.2.25
   7,8-dihydroneopterin <=> glycolaldehyde + 2-amino-6-(hydroxymethyl)-7,8-dihydropteridin-4-ol  (intracellular)
   Genes: EAT1b_1668 or MetaCyc_GI4R_1690_MONOMER

11. 4-amino-4-deoxychorismate pyruvate-lyase, EC 4.1.3.38
   H(+) + pyruvate + 4-aminobenzoate <=> 4-amino-4-deoxychorismate(1-)  (intracellular)
   Genes: EAT1b_1670 or MetaCyc_GI4R_2824_MONOMER

12. chorismate:L-glutamine aminotransferase, EC 2.6.1.85
   chorismate(2-) + L-glutamine zwitterion <=> 4-amino-4-deoxychorismate(1-) + L-glutamate  (intracellular)
   Genes: EAT1b_1671 or EAT1b_1672 or MetaCyc_GI4R_1694_MONOMER

13. Tetrahydrofolyl-[Glu](n):L-glutamate gamma-ligase (ADP-forming), EC 6.3.2.17
   Tetrahydrofolyl-[Glu](n) + ATP + L-glutamate <=> Tetrahydrofolyl-[Glu](n) + ADP + phosphate  (intracellular)
   Genes: EAT1b_2652

14. Tetrahydrofolate:L-glutamate gamma-ligase (ADP-forming), EC 6.3.2.17
   ATP + (6S)-5,6,7,8-tetrahydrofolate + L-glutamate <=> a tetrahydrofolate-glutamate + ADP + phosphate  (intracellular)
   Genes: EAT1b_2652

15. GTP 8,9-lyase (cyclic pyranopterin monophosphate-forming), EC 4.1.99.18
   H2O + GTP <=> diphosphate(3-) + cyclic pyranopterin monophosphate hydrate  (intracellular)
   Genes: EAT1b_1910 or EAT1b_1917

16. R09395
   cyclic pyranopterin monophosphate hydrate + 2 a sulfur acceptor <=> Molybdopterin  (intracellular)
   Genes: EAT1b_1915 or EAT1b_1916

17. R04638, EC 3.6.1.-, 3.6.1.n4
   H2O + 7,8-dihydroneopterin 3'-triphosphate(4-) <=> H(+) + diphosphate(3-) + 7,8-dihydroneopterin 3'-phosphate(2-)  (intracellular)

18. R04621, EC 3.6.1.-
   phosphate + 7,8-dihydroneopterin <=> 7,8-dihydroneopterin 3'-phosphate(2-) + H2O  (intracellular)

19. 5,6,7,8-tetrahydrofolate:NADP+ oxidoreductase, EC 1.5.1.3
   2 H(+) + 2 NADPH + folate <=> 2 NADP(+) + (6S)-5,6,7,8-tetrahydrofolate  (intracellular)
   Genes: EAT1b_0140

20. 7-aminomethyl-7-carbaguanine:NADP+ oxidoreductase, EC 1.7.1.13
   3 H(+) + 7-cyano-7-deazaguanine + 2 NADPH <=> 7-ammoniomethyl-7-deazaguanine + 2 NADP(+)  (intracellular)
   Genes: EAT1b_1990 or MetaCyc_GI4R_2039_MONOMER

21. 7-carboxy-7-carbaguanine:ammonia ligase (ADP-forming), EC 6.3.4.20
   H(+) + H2O + 7-cyano-7-deazaguanine + ADP + phosphate <=> NH4(+) + ATP + 7-carboxy-7-deazaguanine  (intracellular)
   Genes: EAT1b_1993

22. 6-carboxy-5,6,7,8-tetrahydropterin ammonia-lyase, EC 4.3.99.3
   H(+) + 6-carboxy-5,6,7,8-tetrahydropterin <=> NH4(+) + 7-carboxy-7-deazaguanine  (intracellular)
   Genes: EAT1b_1991

23. 2-amino-4-hydroxy-6-(erythro-1,2,3-trihydroxypropyl) dihydropteridine triphosphate lyase, EC 4.2.3.12
   H(+) + triphosphate(4-) + 6-pyruvoyl-5,6,7,8-tetrahydropterin <=> H(+) + 7,8-dihydroneopterin 3'-triphosphate(4-)  (intracellular)
   Genes: EAT1b_1992 or MetaCyc_GI4R_2041_MONOMER

24. 7,8-dihydroneopterin 3'-triphosphate acetaldehyde-lyase (6-carboxy-5,6,7,8-tetrahydropterin and triphosphate-forming), EC 4.1.2.50
   H(+) + H2O + 7,8-dihydroneopterin 3'-triphosphate(4-) <=> 2 H(+) + 6-carboxy-5,6,7,8-tetrahydropterin + triphosphate(4-) + acetaldehyde  (intracellular)
   Genes: EAT1b_1992